Nutrient uptake > phosphorus assimilation > phosphate signalling > transcription factor (PHR1)
Solanum lycopersicum, MapMan bin assignment (MapMan store resource 539)

Identifier: 25.3.1.1
Parent bin: Nutrient uptake > phosphorus assimilation > phosphate signalling

Genes assigned to this bin (5):
- LOC101262095 (protein PHR1-LIKE 3-like)
- LOC101263547 (protein PHR1-LIKE 3-like)
- LOC101257079 (protein PHR1-LIKE 1)
- LOC101263818 (protein PHOSPHATE STARVATION RESPONSE 1)
- LOC101245990 (protein PHOSPHATE STARVATION RESPONSE 1-like)
